Pyruvate fermentation to lactate in Corynebacterium kutscheri

Class: Fermentation. Proteins placed by automatic annotation (unreviewed entries).

Sub-pathway: (S)-lactate from pyruvate
Step 1 of 1: L-lactate dehydrogenase (EC 1.1.1.27). Genes: ldh (UL82_10100, A0A0F6R173)
  (S)-lactate + NAD(+) = pyruvate + NADH + H(+) [RHEA:23444]
